# Eremomyces bilateralis CBS 781.70 v1.0 (Erebi1)

Carbohydrate-active enzymes of this genome, by CAZy family (JGI protein ids).
Taxonomy ID: 1392243
Lineage: cellular organisms; Eukaryota; Opisthokonta; Fungi; Dikarya; Ascomycota; saccharomyceta; Pezizomycotina; leotiomyceta; dothideomyceta; Dothideomycetes; Dothideomycetes incertae sedis; Eremomycetales; Eremomycetaceae; Eremomyces; Eremomyces bilateralis
PMID: 32206138
Glycoside Hydrolases (GH) in 121 proteins; GlycosylTransferases (GT) in 89 proteins; Polysaccharide Lyases (PL) in 8 proteins; Carbohydrate Esterases (CE) in 46 proteins; Auxiliary Activitys (AA) in 46 proteins; Carbohydrate-Binding Modules (CBM) in 22 proteins

GH1 (1): 461291
GH2 (2): 465167; 398485
GH3 (4): 327651; 454310; 507544; 449846
GH5 (6): 251224; 439295; 507439; 175612; 399612; 476214
GH6 (1): 400328
GH7 (1): 459837
GH10 (1): 453079
GH11 (1): 257128
GH12 (2): 389116; 403157
GH13 (3): 439774; 258039; 386542
GH13+GH133 (1): 479814
GH13+GT5 (1): 454051
GH15 (1): 262287
GH16 (9): 315084; 249179; 156624; 398696; 467579; 405189; 456575; 247327; 70357
GH17 (5): 405918; 367138; 63372; 504403; 125940
GH18 (8): 148076; 397522; 88735; 366598; 459697; 512062; 434971; 466708
GH20 (1): 467564
GH24 (3): 477118; 484581; 491978
GH25 (1): 456127
GH27 (2): 477820; 422765
GH31 (4): 394185; 454126; 474296; 467740
GH36 (1): 453629
GH37 (2): 148358; 469435
GH38 (1): 457048
GH43 (7): 468632; 456012; 129175; 461873; 434542; 422760; 440427
GH47 (7): 419191; 458358; 506845; 376508; 390955; 390179; 82293
GH51 (1): 169271
GH53 (1): 436657
GH55 (3): 508033; 453354; 451616
GH63 (1): 456900
GH64 (1): 455949
GH71 (2): 405097; 335968
GH72 (3): 168381; 391676; 408038
GH72+CBM43 (1): 224678
GH76 (5): 515271; 380002; 475264; 208332; 456170
GH79 (1): 373636
GH81 (3): 433558; 458251; 466158
GH92 (1): 468366
GH93 (1): 494968
GH105 (1): 457253
GH114 (3): 511036; 397604; 407863
GH125 (1): 508771
GH128 (3): 387840; 454546; 374387
GH131 (1): 475279
GH132 (1): 455017
GH135 (1): 466574
GH152 (1): 441697
GHnc (4): 208283; 509314; 281335; 408080
GT1 (7): 514338; 277418; 470529; 504977; 461338; 513175; 443709
GT2 (14): 425652; 398530; 47454; 223581; 473597; 459602; 482913; 160434; 474510; 404352; 397860; 290094; 491508; 482717
GT3 (1): 394477
GT4 (5): 472905; 450011; 440975; 417112; 463563
GT8 (6): 461958; 455919; 460840; 411977; 477400; 109723
GT15 (3): 445201; 436248; 234851
GT20 (3): 461543; 455118; 403357
GT21 (1): 22719
GT22 (4): 178284; 504931; 393056; 323477
GT24 (1): 408965
GT31 (1): 504476
GT32 (3): 131100; 399010; 42162
GT33 (1): 408568
GT34 (4): 397631; 459633; 405036; 446261
GT35 (1): 59343
GT39 (3): 364647; 277192; 484206
GT41 (1): 399190
GT48 (2): 62891; 62809
GT50 (1): 478497
GT57 (3): 342432; 458293; 442793
GT58 (1): 456369
GT59 (1): 101638
GT62 (3): 413629; 456074; 460518
GT66 (1): 454162
GT69 (1): 503078
GT71 (1): 484189
GT76 (1): 422598
GT90 (4): 459210; 440852; 372764; 409367
GTnc (10): 456702; 479574; 507906; 462391; 378212; 515290; 391328; 404563; 492488; 244515
PL1 (5): 482047; 440645; 475561; 200967; 492668
PL3 (1): 44529
PL4 (2): 463860; 432296
CE1 (2): 403996; 465574
CE3 (3): 285824; 444835; 517964
CE4 (3): 387692; 479550; 507889
CE5 (25): 476854; 4128; 284325; 462916; 515877; 455529; 391031; 428695; 403970; 393189; 63507; 454309; 463070; 484505; 481784; 476411; 261277; 419338; 328079; 389669; 460874; 470546; 6776; 393412; 391975
CE8 (1): 504401
CE9 (2): 510816; 396414
CE12 (2): 495138; 382169
CEnc (3): 425970; 9677; 301971
AA1 (9): 101062; 483976; 396454; 514165; 504774; 219778; 465720; 395179; 441596
AA2 (2): 502142; 400142
AA3 (7): 396427; 504692; 481783; 467451; 441118; 464325; 288605
AA5 (1): 459734
AA6 (1): 33849
AA7 (1): 460530
AA8 (1): 448102
AA9 (15): 463291; 435896; 386285; 476750; 292887; 387849; 451147; 466548; 477448; 408077; 476664; 475360; 206996; 240487; 470194
AA11 (6): 477187; 380896; 394073; 482190; 459441; 439468
AA12 (1): 267871
CBM14 (1): 133332
CBM18 (1): 183081
CBM18+CBM18 (1): 10527
CBM18+CBM18+AA5 (1): 484241
CBM18+CE4 (3): 459120; 388566; 10460
CBM18+GH16 (1): 381702
CBM18+GH18 (1): 510031
CBM21 (1): 227223
CBM32+AA5 (1): 393136
CBM35+GH26 (1): 467474
CBM48 (1): 502765
CBM48+GH13 (1): 460901
CBM50 (3): 454781; 433963; 110850
CBM50+CBM50+CBM50+CBM50 (1): 395832
CBM87+CE18 (2): 397320; 396947
CBMnc (1): 395218